A KEGG organism pathway
Organism: Strigops habroptila (Kakapo) (Eukaryotes > Animals > Birds > Psittaciformes)
Projected from a reference pathway through KEGG orthologs, so not all of it need apply to this organism.

[Genes]
- SKP1 (115615908): S-phase kinase-associated protein 1 [K03094]
- MAX (115607005): protein max isoform X1 [K04453]
- EP300 (115605946): histone acetyltransferase p300 isoform X1 [K04498; EC 2.3.1.48]
- CREBBP (115607485): CREB-binding protein isoform X1 [K04498; EC 2.3.1.48]
- TFDP1 (115602617): transcription factor Dp-1 isoform X1 [K04683]
- HDAC2 (115609429): histone deacetylase 2 isoform X1 [K06067; EC 3.5.1.98]
- HDAC1 (115615866): histone deacetylase 1 [K06067; EC 3.5.1.98]
- UBE2D1 (115608621): ubiquitin-conjugating enzyme E2 D [K06689; EC 2.3.2.23]
- UBE2D3 (115610515): ubiquitin-conjugating enzyme E2 D [K06689; EC 2.3.2.23]
- UBE2D2 (115615636): ubiquitin-conjugating enzyme E2 D [K06689; EC 2.3.2.23]
- BAP1 (115614127): ubiquitin carboxyl-terminal hydrolase BAP1 isoform X1 [K08588; EC 3.4.19.12]
- YY1 (115607295): transcriptional repressor protein YY1 [K09201]
- E2F6 (115609842): transcription factor E2F6 isoform X1 [K09390]
- FOXK1 (115606366): forkhead box protein K1 isoform X1 [K09404]
- FOXK2 (115616671): forkhead box protein K2 isoform X1 [K09404]
- OGT (115603073): UDP-N-acetylglucosamine--peptide N-acetylglucosaminyltransferase 110 kDa subunit isoform X1 [K09667; EC 2.4.1.255]
- KDM2A (115606128): lysine-specific demethylase 2A isoform X1 [K10276; EC 1.14.11.27]
- KDM2B (115614305): lysine-specific demethylase 2B isoform X1 [K10276; EC 1.14.11.27]
- RING1 (115603541): E3 ubiquitin-protein ligase RING1 [K10695; EC 2.3.2.27]
- RNF2 (115612040): E3 ubiquitin-protein ligase RING2 [K10695; EC 2.3.2.27]
- RBBP4 (115616088): histone-binding protein RBBP4 [K10752]
- EZH2 (115617674): histone-lysine N-methyltransferase EZH2 isoform X1 [K11430; EC 2.1.1.356]
- CBX2 (115616557): chromobox protein homolog 2 [K11451]
- CBX4 (115616558): E3 SUMO-protein ligase CBX4 [K11452; EC 2.3.2.-]
- CBX6 (115604787): chromobox protein homolog 6 isoform X1 [K11453]
- CBX7 (115605394): chromobox protein homolog 7 isoform X1 [K11454]
- CBX8 (115616565): chromobox protein homolog 8 isoform X1 [K11455]
- PHC1 (115605819): polyhomeotic-like protein 1 [K11456]
- PHC2 (115617507): polyhomeotic-like protein 2 isoform X1 [K11457]
- PHC3 (115612314): polyhomeotic-like protein 3 isoform X1 [K11458]
- BMI1 (115613365): polycomb complex protein BMI-1 [K11459]
- PCGF2 (115617901): polycomb group RING finger protein 2 isoform X1 [K11460]
- SCMH1 (115615627): polycomb protein SCMH1 isoform X1 [K11461]
- EED (115603939): polycomb protein EED [K11462]
- SUZ12 (115616645): polycomb protein SUZ12 isoform X1 [K11463]
- 115603998: sex comb on midleg-like protein 2 isoform X1 [K11465]
- PHF1 (115603469): PHD finger protein 1 [K11467]
- YAF2 (115604975): YY1-associated factor 2 [K11468]
- RYBP (115614379): RING1 and YY1-binding protein [K11469]
- PCGF6 (115608715): polycomb group RING finger protein 6 isoform X1 [K11470]
- ASXL2 (115610038): putative Polycomb group protein ASXL2 isoform X1 [K11471]
- ASXL3 (115612071): LOW QUALITY PROTEIN: putative Polycomb group protein ASXL3 [K11471]
- ASXL1 (115615174): polycomb group protein ASXL1 [K11471]
- JARID2 (115616592): protein Jumonji isoform X1 [K11478]
- 115603442: aurora kinase C-like isoform X1 [K11479; EC 2.7.11.1]
- MTF2 (115612239): metal-response element-binding transcription factor 2 isoform X1 [K11485]
- PHF19 (115617034): PHD finger protein 19 [K11486]
- PCGF1 (115603596): polycomb group RING finger protein 1 [K11487]
- 115601766: polycomb group RING finger protein 3-like isoform X1 [K11488]
- PCGF3 (115619870): polycomb group RING finger protein 3 isoform X1 [K11488]
- PCGF5 (115608242): polycomb group RING finger protein 5 isoform X1 [K11489]
- CBX3 (115609128): chromobox protein homolog 3 isoform X1 [K11586]
- RBBP7 (115604214): histone-binding protein RBBP7 [K11659]
- DCAF7 (115617871): DDB1- and CUL4-associated factor 7 [K11805]
- USP7 (115606103): ubiquitin carboxyl-terminal hydrolase 7 [K11838; EC 3.4.19.12]
- USP16 (115604578): ubiquitin carboxyl-terminal hydrolase 16/45 [K11844; EC 3.4.19.12]
- USP45 (115609871): ubiquitin carboxyl-terminal hydrolase 16/45 [K11844; EC 3.4.19.12]
- TEX10 (115618363): pre-rRNA-processing protein IPI1 [K14827]
- WDR5 (115617143): WD repeat-containing protein 5 [K14963]
- HCFC1 (115602835): LOW QUALITY PROTEIN: host cell factor 1 [K14966]
- EZH1 (115617636): histone-lysine N-methyltransferase EZH1 [K17451; EC 2.1.1.356]
- AEBP2 (115604877): zinc finger protein AEBP2 isoform X1 [K17452]
- AUTS2 (115601957): autism susceptibility gene 2 protein isoform X1 [K23214]
- BCOR (115603329): BCL-6 corepressor isoform X1 [K23215]
- MBD5 (115608310): methyl-CpG-binding domain protein 5 isoform X1 [K23219]
- MGA (115606324): MAX gene-associated protein isoform X1 [K23399]
- BCORL1 (115613291): BCL-6 corepressor-like protein 1 isoform X1 [K26199]
- FBRSL1 (115614600): fibrosin-1-like protein isoform X1 [K26254]
- EPOP (115617880): elongin BC and Polycomb repressive complex 2-associated protein [K26259]
- LCOR (115608268): ligand-dependent corepressor isoform X1 [K26260]
- SFMBT2 (115605427): LOW QUALITY PROTEIN: scm-like with four MBT domains protein 2 [K26269]
- SFMBT1 (115614638): scm-like with four MBT domains protein 1 isoform X1 [K26269]

This pathway is Polycomb repressive complex - Strigops habroptila (Kakapo).
KEGG pathway shab03083
Class: Genetic Information Processing > Chromosome
